Organism: Thiohalobacter thiocyanaticus. Proteins placed by automatic annotation (unreviewed entries).

Member: preQ1 synthase (EC 1.7.1.13). Genes: queF (FOKN1_1766, A0A1Z4VRW0), queF (D6C00_00775, A0A426QFY5)
  7-aminomethyl-7-carbaguanine + 2 NADP(+) = 7-cyano-7-carbaguanine + 2 NADPH + 3 H(+) [RHEA:13409]
Member: tRNA-guanosine(34) preQ1 transglycosylase (EC 2.4.2.29). Genes: tgt (FOKN1_1526, A0A1Z4VQL6), tgt (D6C00_02065, A0A426QGJ0)
  7-aminomethyl-7-carbaguanine + guanosine(34) in tRNA = 7-aminomethyl-7-carbaguanosine(34) in tRNA + guanine [RHEA:24104]
Member: S-adenosylmethionine:tRNA ribosyltransferase-isomerase (EC 2.4.99.17). Genes: queA (FOKN1_1525, A0A1Z4VQJ1), queA (D6C00_02070, A0A426QGL4)
  7-aminomethyl-7-carbaguanosine(34) in tRNA + S-adenosyl-L-methionine = epoxyqueuosine(34) in tRNA + adenine + L-methionine + 2 H(+) [RHEA:32155]
Member: epoxyqueuosine reductase (EC 1.17.99.6). Genes: queG (FOKN1_2504, A0A1Z4VTS0), queG (D6C00_12420, A0A426QLK3)
  epoxyqueuosine(34) in tRNA + AH2 = queuosine(34) in tRNA + A + H2O [RHEA:32159]

Pathway: tRNA-queuosine biosynthesis (trna modification) in Thiohalobacter thiocyanaticus.
